A KEGG organism pathway
Organism: Erwinia amylovora ATCC 49946 (Prokaryotes > Bacteria > Enterobacteria > Erwinia)
Genes are placed on KEGG's reference pathway by orthology. The organism may not use every step.

## Genes
rpoB (EAM_0228): DNA-directed RNA polymerase beta-subunit [K03043; EC 2.7.7.6]
rpoC (EAM_0229): DNA-directed RNA polymerase beta' subunit [K03046; EC 2.7.7.6]
rpoA (EAM_3173): DNA-directed RNA polymerase alpha chain [K03040; EC 2.7.7.6]
rpoZ (EAM_0044): DNA-directed RNA polymerase omega chain [K03060; EC 2.7.7.6]

Name of this pathway: RNA polymerase - Erwinia amylovora ATCC 49946
KEGG pathway eay03020
Class: Genetic Information Processing > Transcription
